Organism: Murinocardiopsis flavida. Proteins placed by automatic annotation (unreviewed entries).

Sub-pathway: UDP-N-acetyl-alpha-D-glucosamine from N-acetyl-alpha-D-glucosamine 1-phosphate
Step 1 of 1: UDP-N-acetylglucosamine diphosphorylase (EC 2.7.7.23); glucosamine-1-phosphate N-acetyltransferase (EC 2.3.1.157). Genes: glmU (CLV63_10533, A0A2P8DMC6)
  N-acetyl-alpha-D-glucosamine 1-phosphate + UTP + H(+) = UDP-N-acetyl-alpha-D-glucosamine + diphosphate [RHEA:13509]
  alpha-D-glucosamine 1-phosphate + acetyl-CoA = N-acetyl-alpha-D-glucosamine 1-phosphate + CoA + H(+) [RHEA:13725]

Pathway: UDP-N-acetyl-alpha-D-glucosamine biosynthesis (nucleotide-sugar biosynthesis) in Murinocardiopsis flavida.
